FMN biosynthesis in Cryobacterium lactosi

Class: Cofactor biosynthesis. Proteins placed by automatic annotation (unreviewed entries).

Sub-pathway: FMN from riboflavin (ATP route)
Step 1 of 1: riboflavin kinase (EC 2.7.1.26); FAD synthase (EC 2.7.7.2). Genes: E3T61_10675 (A0A4R9BRT5)
  riboflavin + ATP = FMN + ADP + H(+) [RHEA:14357]
  FMN + ATP + H(+) = FAD + diphosphate [RHEA:17237]
